Organism: Carpinus fangiana
Source: MapMan bin assignment (PLAZA 5.0)

Genes assigned to this bin (4):
Cfa018763, Cfa005013, Cfa018563, Cfa014139

MapMan bin: Chromatin organisation > nucleosome remodeling > SWI/SNF chromatin remodeling complexes > core modules > component SWI3
Identifier: 12.4.1.1.2
Parent bin: Chromatin organisation > nucleosome remodeling > SWI/SNF chromatin remodeling complexes > core modules
